Chorismate biosynthesis in Streptomyces kaniharaensis

Class: Metabolic intermediate biosynthesis. Proteins placed by automatic annotation (unreviewed entries).

Sub-pathway: chorismate from D-erythrose 4-phosphate and phosphoenolpyruvate
Step 1 of 7: 3-deoxy-7-phosphoheptulonate synthase (EC 2.5.1.54). Genes: F7Q99_06125 (A0A6N7KNF5)
  D-erythrose 4-phosphate + phosphoenolpyruvate + H2O = 7-phospho-2-dehydro-3-deoxy-D-arabino-heptonate + phosphate [RHEA:14717]
Step 2 of 7: 3-dehydroquinate synthase (EC 4.2.3.4). Genes: aroB (F7Q99_03575, A0A6N7KP46)
  7-phospho-2-dehydro-3-deoxy-D-arabino-heptonate = 3-dehydroquinate + phosphate [RHEA:21968]
Step 3 of 7: 3-dehydroquinate dehydratase (EC 4.2.1.10). Genes: aroQ (F7Q99_03570, A0A6N7KIR0)
  3-dehydroquinate = 3-dehydroshikimate + H2O [RHEA:21096]
Step 5 of 7: shikimate kinase (EC 2.7.1.71). Genes: aroK (F7Q99_03580, A0A6N7KML6)
  shikimate + ATP = 3-phosphoshikimate + ADP + H(+) [RHEA:13121]
Step 6 of 7: 3-phosphoshikimate 1-carboxyvinyltransferase (EC 2.5.1.19). Genes: aroA (F7Q99_17080, A0A6N7KUF5)
  3-phosphoshikimate + phosphoenolpyruvate = 5-O-(1-carboxyvinyl)-3-phosphoshikimate + phosphate [RHEA:21256]
Step 7 of 7: chorismate synthase (EC 4.2.3.5). Genes: aroC (F7Q99_03585, A0A6N7KKU5)
  5-O-(1-carboxyvinyl)-3-phosphoshikimate = chorismate + phosphate [RHEA:21020]
